L-threonine biosynthesis in Flavobacterium chilense

Class: Amino-acid biosynthesis. Proteins placed by automatic annotation (unreviewed entries).

Sub-pathway: L-threonine from L-aspartate
Step 1 of 5: aspartate kinase (EC 2.7.2.4). Genes: SAMN05444484_102827 (A0A1M7E1Z9)
  L-aspartate + ATP = 4-phospho-L-aspartate + ADP [RHEA:23776]
Step 1 of 5: aspartate kinase (EC 2.7.2.4); homoserine dehydrogenase (EC 1.1.1.3). Genes: SAMN05444484_101627 (A0A1M6YL48), SAMN05444484_11418 (A0A1M7MST8)
  L-aspartate + ATP = 4-phospho-L-aspartate + ADP [RHEA:23776]
  L-homoserine + NAD(+) = L-aspartate 4-semialdehyde + NADH + H(+) [RHEA:15757]
  L-homoserine + NADP(+) = L-aspartate 4-semialdehyde + NADPH + H(+) [RHEA:15761]
Step 2 of 5: aspartate-semialdehyde dehydrogenase (EC 1.2.1.11). Genes: asd (SAMN05444484_108185, A0A1M7KY78)
  L-aspartate 4-semialdehyde + phosphate + NADP(+) = 4-phospho-L-aspartate + NADPH + H(+) [RHEA:24284]
Step 3 of 5: homoserine dehydrogenase (EC 1.1.1.3). Genes: SAMN05444484_11414 (A0A1M7MS98)
  L-homoserine + NADP(+) = L-aspartate 4-semialdehyde + NADPH + H(+) [RHEA:15761]
Step 4 of 5: homoserine kinase (EC 2.7.1.39). Genes: thrB (SAMN05444484_101626, A0A1M6YL60)
  L-homoserine + ATP = O-phospho-L-homoserine + ADP + H(+) [RHEA:13985]
Step 5 of 5: threonine synthase (EC 4.2.3.1). Genes: SAMN05444484_101625 (A0A1M6YL50)
  O-phospho-L-homoserine + H2O = L-threonine + phosphate [RHEA:10840]
